Pathway: beta-Alanine metabolism - Leucobacter rhizosphaerae
KEGG pathway lrp00410
Organism: Leucobacter rhizosphaerae (Prokaryotes > Bacteria > Actinomycetota > Leucobacter)
Projected from a reference pathway through KEGG orthologs, so not all of it need apply to this organism.
Class: Metabolism > Metabolism of other amino acids

## Reactions
* Propanoyl-CoA <=> Propenoyl-CoA. Propanoyl-CoA + Oxygen <=> Propenoyl-CoA + Hydrogen peroxide (R12356, EC 1.3.3.6). Catalysed by acyl-CoA oxidase: MUN76_13355.
* Propenoyl-CoA <=> 3-Hydroxypropionyl-CoA. 3-Hydroxypropionyl-CoA <=> Propenoyl-CoA + H2O (R03045, EC 4.2.1.17). Catalysed by enoyl-CoA hydratase: MUN76_00760.
* 3-Oxopropanoate => Acetyl-CoA. 3-Oxopropanoate + CoA + NAD+ <=> Acetyl-CoA + CO2 + NADH + H+ (R00705, EC 1.2.1.18, 1.2.1.27). Catalysed by malonate-semialdehyde dehydrogenase (acetylating) / methylmalonate-semialdehyde dehydrogenase: MUN76_09520, MUN76_12570.
* 3-Oxopropanoate => Acetyl-CoA. 3-Oxopropanoate + CoA + NADP+ <=> Acetyl-CoA + CO2 + NADPH + H+ (R00706, EC 1.2.1.18). Catalysed by malonate-semialdehyde dehydrogenase (acetylating) / methylmalonate-semialdehyde dehydrogenase: MUN76_09520, MUN76_12570.
* beta-Alanine <=> 3-Oxopropanoate. beta-Alanine + 2-Oxoglutarate <=> 3-Oxopropanoate + L-Glutamate (R00908, EC 2.6.1.19, 2.6.1.55). Catalysed by 4-aminobutyrate aminotransferase / (S)-3-amino-2-methylpropionate transaminase / 5-aminovalerate transaminase: gabT (MUN76_01750), MUN76_14805; taurine---2-oxoglutarate transaminase: MUN76_12575.
* beta-Alanine => Pantothenate. ATP + (R)-Pantoate + beta-Alanine <=> AMP + Diphosphate + Pantothenate (R02473, EC 6.3.2.1). Catalysed by pantoate--beta-alanine ligase: panC (MUN76_07380).
* L-Aspartate => beta-Alanine. L-Aspartate <=> beta-Alanine + CO2 (R00489, EC 4.1.1.15). Catalysed by glutamate decarboxylase: MUN76_10245.
* 3-Ureidopropionate <=> beta-Alanine. 3-Ureidopropionate + H2O <=> beta-Alanine + CO2 + Ammonia (R00905, EC 3.5.1.6). Catalysed by beta-ureidopropionase / N-carbamoyl-L-amino-acid hydrolase: MUN76_10865, MUN76_11895.
* 3-Aminopropanal => beta-Alanine. 3-Aminopropanal + NAD+ + H2O <=> beta-Alanine + NADH + H+ (R00904, EC 1.2.1.3). Catalysed by aldehyde dehydrogenase (NAD+): MUN76_06630, MUN76_08395.
* 4-Aminobutyraldehyde => 4-Aminobutanoate. 4-Aminobutyraldehyde + NAD+ + H2O <=> 4-Aminobutanoate + NADH + H+ (R02549, EC 1.2.1.3). Catalysed by aldehyde dehydrogenase (NAD+): MUN76_06630, MUN76_08395.
* 1,3-Diaminopropane => 3-Aminopropanal. 1,3-Diaminopropane + Oxygen + H2O <=> 3-Aminopropanal + Ammonia + Hydrogen peroxide (R03139, EC 1.4.3.21). Catalysed by primary-amine oxidase: MUN76_04735, MUN76_13595.
